L-lysine biosynthesis via DAP pathway in Hymenobacter gelipurpurascens

Class: Amino-acid biosynthesis. Proteins placed by automatic annotation (unreviewed entries).

Sub-pathway: (S)-tetrahydrodipicolinate from L-aspartate
Step 1 of 4: aspartate kinase (EC 2.7.2.4). Genes: SAMN06265337_1072 (A0A212TED6), SAMN06265337_1557 (A0A212TJQ4)
  L-aspartate + ATP = 4-phospho-L-aspartate + ADP [RHEA:23776]
Step 1 of 4: aspartate kinase (EC 2.7.2.4); homoserine dehydrogenase (EC 1.1.1.3). Genes: SAMN06265337_3546 (A0A212UES6)
  L-aspartate + ATP = 4-phospho-L-aspartate + ADP [RHEA:23776]
  L-homoserine + NADP(+) = L-aspartate 4-semialdehyde + NADPH + H(+) [RHEA:15761]
  L-homoserine + NAD(+) = L-aspartate 4-semialdehyde + NADH + H(+) [RHEA:15757]
Step 2 of 4: aspartate-semialdehyde dehydrogenase (EC 1.2.1.11). Genes: asd (SAMN06265337_3065, A0A212UC38)
  L-aspartate 4-semialdehyde + phosphate + NADP(+) = 4-phospho-L-aspartate + NADPH + H(+) [RHEA:24284]
Step 3 of 4: 4-hydroxy-tetrahydrodipicolinate synthase (EC 4.3.3.7). Genes: dapA (SAMN06265337_0950, A0A212TD52)
  L-aspartate 4-semialdehyde + pyruvate = (2S,4S)-4-hydroxy-2,3,4,5-tetrahydrodipicolinate + H2O + H(+) [RHEA:34171]

Sub-pathway: DL-2,6-diaminopimelate from LL-2,6-diaminopimelate
Step 1 of 1: diaminopimelate epimerase (EC 5.1.1.7). Genes: dapF (SAMN06265337_2919, A0A212UB64)
  (2S,6S)-2,6-diaminopimelate = meso-2,6-diaminopimelate [RHEA:15393]

Sub-pathway: L-lysine from DL-2,6-diaminopimelate
Step 1 of 1: diaminopimelate decarboxylase (EC 4.1.1.20). Genes: lysA (SAMN06265337_1558, A0A212TK63)
  meso-2,6-diaminopimelate + H(+) = L-lysine + CO2 [RHEA:15101]
